Chromatin organisation > post-translational histone modification > histone acetylation > NuA4 histone acetyltransferase complex > module shared with NuA4/SWR1 complexes > component YAF9
Carpinus fangiana, MapMan bin assignment (PLAZA 5.0)

Identifier: 12.3.1.1.5.2
Parent bin: Chromatin organisation > post-translational histone modification > histone acetylation > NuA4 histone acetyltransferase complex > module shared with NuA4/SWR1 complexes

Genes assigned to this bin (1):
- Cfa006964
